# tioguanine pharmacokinetics pathway

Organism: Canis lupus familiaris
Source: Rat Genome Database Pathway Ontology annotations
Evidence codes: ISO sequence orthology

The pathway of processing - absorption, distribution, metabolism or elimination - of tioguanine. Genetic variations can result in changes in the availability of the drug.

Genes annotated directly (1):
- HPRT1 (hypoxanthine phosphoribosyltransferase 1): ISO from SMPDB

Identifier: PW:0002393
Parent terms: is a tioguanine drug pathway
